A KEGG organism pathway
Organism: Flavobacterium enshiense (Prokaryotes > Bacteria > Bacteroidota > Flavobacterium)
The steps and any description are KEGG's general ones. This genome's genes are matched to them by orthology.

## Reaction sequence 1
1) Phosphatidate => CDP-diacylglycerol. CTP + Phosphatidate <=> Diphosphate + CDP-diacylglycerol (R01799, EC 2.7.7.41). Catalysed by phosphatidate cytidylyltransferase: LZF87_08085.
2) CDP-diacylglycerol => Phosphatidylserine. CDP-diacylglycerol + L-Serine <=> CMP + Phosphatidylserine (R01800, EC 2.7.8.8). Catalysed by CDP-diacylglycerol---serine O-phosphatidyltransferase: LZF87_06695.
3) Phosphatidylserine => Phosphatidylethanolamine. Phosphatidylserine <=> Phosphatidylethanolamine + CO2 (R02055, EC 4.1.1.65). Catalysed by phosphatidylserine decarboxylase: LZF87_08080.

## Further reactions
- 1,2-Diacyl-sn-glycerol => Phosphatidate. ATP + 1,2-Diacyl-sn-glycerol <=> ADP + Phosphatidate (R02240, EC 2.7.1.107). Catalysed by diacylglycerol kinase (ATP): LZF87_09350.
- sn-Glycerol 3-phosphate <=> Glycerone phosphate. sn-Glycerol 3-phosphate + NAD+ <=> Glycerone phosphate + NADH + H+ (R00842, EC 1.1.1.94). Catalysed by glycerol-3-phosphate dehydrogenase (NAD(P)+): LZF87_02795.
- 1-Acyl-sn-glycerol 3-phosphate => Phosphatidate. Phosphatidate + CoA <=> 1-Acyl-sn-glycerol 3-phosphate + Acyl-CoA (R02241, EC 2.3.1.51). Catalysed by 1-acyl-sn-glycerol-3-phosphate acyltransferase: LZF87_03565, LZF87_03825.
- sn-Glycerol 3-phosphate <=> Glycerone phosphate. sn-Glycerol 3-phosphate + NADP+ <=> Glycerone phosphate + NADPH + H+ (R00844, EC 1.1.1.94). Catalysed by glycerol-3-phosphate dehydrogenase (NAD(P)+): LZF87_02795.
- sn-Glycerol 3-phosphate <=> Glycerone phosphate. sn-Glycerol 3-phosphate + FAD <=> Glycerone phosphate + FADH2 (R00848, EC 1.1.5.3). Catalysed by glycerol-3-phosphate dehydrogenase: LZF87_00765.

The pathway described above: Glycerophospholipid metabolism - Flavobacterium enshiense
KEGG pathway feh00564
Class: Metabolism > Lipid metabolism

## Modules complete in this genome
- Phosphatidylethanolamine (PE) biosynthesis, PA => PS => PE (M00093)
